# Solute transport > carrier-mediated transport > manganese/calcium cation transporter (BICAT)

Organism: Micromonas commoda
Source: MapMan bin assignment (PLAZA 5.0)

Genes assigned to this bin (4):
MCO02G237, MCO03G382, MCO05G681, MCO06G285

Identifier: 24.2.20
Parent bin: Solute transport > carrier-mediated transport
